Ribosome 30S subunit in Desulfurobacterium thermolithotrophum DSM 11699

Genome GCF_000191045.1 (Aquificota); 20 of 21 orthologous groups present.

- RpsA, Ribosomal protein S1 (COG0539): DESTER_RS00165 (WP_013637654.1, 338 aa)
- RpsB, Ribosomal protein S2 (COG0052): DESTER_RS07290 (WP_013639007.1, 281 aa)
- RpsC, Ribosomal protein S3 (COG0092): DESTER_RS01025 (WP_013637816.1, 232 aa)
- RpsD, Ribosomal protein S4 or related protein (COG0522): DESTER_RS01130 (WP_013637837.1, 208 aa)
- RpsE, Ribosomal protein S5 (COG0098): DESTER_RS01080 (WP_013637827.1, 185 aa)
- RpsF, Ribosomal protein S6 (COG0360): DESTER_RS05125 (WP_013638590.1, 126 aa)
- RpsG, Ribosomal protein S7 (COG0049): DESTER_RS00975 (WP_013637807.1, 156 aa)
- RpsH, Ribosomal protein S8 (COG0096): DESTER_RS01065 (WP_013637824.1, 140 aa)
- RpsI, Ribosomal protein S9 (COG0103): DESTER_RS06445 (WP_013638845.1, 136 aa)
- RpsJ, Ribosomal protein S10 (COG0051): DESTER_RS00990 (WP_013637809.1, 103 aa)
- RpsK, Ribosomal protein S11 (COG0100): DESTER_RS01125 (WP_013637836.1, 130 aa)
- RpsL, Ribosomal protein S12 (COG0048): DESTER_RS00970 (WP_013637806.1, 126 aa)
- RpsM, Ribosomal protein S13 (COG0099): DESTER_RS01120 (WP_013637835.1, 126 aa)
- RpsN, Ribosomal protein S14 (COG0199): DESTER_RS01060 (WP_013637823.1, 61 aa)
- RpsO, Ribosomal protein S15P/S13E (COG0184): DESTER_RS00935 (WP_013637799.1, 89 aa)
- RpsQ, Ribosomal protein S17 (COG0186): DESTER_RS01040 (WP_013637819.1, 96 aa)
- RpsR, Ribosomal protein S18 (COG0238): DESTER_RS05115 (WP_013638588.1, 80 aa)
- RpsS, Ribosomal protein S19 (COG0185): DESTER_RS01015 (WP_013637814.1, 94 aa)
- RpsT, Ribosomal protein S20 (COG0268): DESTER_RS07125 (WP_013638974.1, 94 aa)
- RpsU, Ribosomal protein S21 (COG0828): DESTER_RS04095 (WP_013638392.1, 74 aa)
Not found in this genome: RpsP (COG0228)
